Regulon: GRMZM2G079653 targets
Species: Zea mays
Database: PlantRegMap
Family: ERF
Method: promoter motif matches that lie in conserved elements or pass the FunTFBS conservation filter

Targets with a functional binding site (FunTFBS) (511):
AC155376.2_FG004, AC155624.2_FG011, AC185415.3_FG005, AC185628.3_FG010, AC187142.3_FG007, AC187209.5_FG003, AC188838.3_FG005, AC189879.3_FG003, AC190652.3_FG001, AC191246.3_FG006, AC195154.3_FG004, AC195347.4_FG004, AC195860.3_FG006, AC195946.3_FG003, AC197246.3_FG003, AC198518.3_FG002, AC199526.5_FG001, AC199765.4_FG008, AC202567.4_FG004, AC204359.3_FG005, AC205173.3_FG001, AC205500.3_FG002, AC206319.2_FG004, AC206642.4_FG001, AC206764.4_FG001,
AC208201.3_FG003, AC208348.3_FG012, AC209768.3_FG005, AC210169.3_FG002, AC211756.4_FG001, AC212156.4_FG008, AC212565.3_FG002, AC212570.3_FG006, AC214503.3_FG008, AC214640.3_FG003, AC215875.3_FG001, AC216815.3_FG004, AC217978.3_FG001, AC218035.3_FG004, AC225790.2_FG003, AC231180.2_FG006, AC233895.1_FG001, AC233922.1_FG005, AC233938.1_FG003, AC233955.1_FG008, AC234164.1_FG004, AC234175.1_FG010, AC234520.1_FG005, EF517601.1_FG010, GRMZM2G000622,
GRMZM2G002002, GRMZM2G004741, GRMZM2G005788, GRMZM2G005844, GRMZM2G006178, GRMZM2G006507, GRMZM2G007369, GRMZM2G007695, GRMZM2G008064, GRMZM2G008464, GRMZM2G008765, GRMZM2G009412, GRMZM2G009448, GRMZM2G009936, GRMZM2G010328, GRMZM2G013457, GRMZM2G013652, GRMZM2G014612, GRMZM2G015190, GRMZM2G015324, GRMZM2G015784, GRMZM2G016393, GRMZM2G016819, GRMZM2G017671, GRMZM2G017805,
GRMZM2G018022, GRMZM2G018798, GRMZM2G019863, GRMZM2G020840, GRMZM2G021243, GRMZM2G021834, GRMZM2G022107, GRMZM2G023242, GRMZM2G024571, GRMZM2G025157, GRMZM2G026976, GRMZM2G027728, GRMZM2G030341, GRMZM2G031298, GRMZM2G032163, GRMZM2G033388, GRMZM2G033931, GRMZM2G034430, GRMZM2G035701, GRMZM2G035820, GRMZM2G036019, GRMZM2G036134, GRMZM2G037493, GRMZM2G037923, GRMZM2G038401,
GRMZM2G038882, GRMZM2G038964, GRMZM2G039094, GRMZM2G039826, GRMZM2G042607, GRMZM2G043119, GRMZM2G043338, GRMZM2G043464, GRMZM2G043569, GRMZM2G043737, GRMZM2G044237, GRMZM2G044550, GRMZM2G044552, GRMZM2G045314, GRMZM2G045331, GRMZM2G045854, GRMZM2G045981, GRMZM2G046088, GRMZM2G046468, GRMZM2G046590, GRMZM2G047422, GRMZM2G048243, GRMZM2G048375, GRMZM2G049013, GRMZM2G049758,
GRMZM2G049921, GRMZM2G051197, GRMZM2G052821, GRMZM2G052855, GRMZM2G054136, GRMZM2G054350, GRMZM2G055527, GRMZM2G056645, GRMZM2G056842, GRMZM2G057173, GRMZM2G057637, GRMZM2G058336, GRMZM2G058702, GRMZM2G058884, GRMZM2G059502, GRMZM2G060344, GRMZM2G060373, GRMZM2G060857, GRMZM2G061202, GRMZM2G061609, GRMZM2G061890, GRMZM2G062199, GRMZM2G062848, GRMZM2G063025, GRMZM2G063723,
GRMZM2G064753, GRMZM2G064852, GRMZM2G065669, GRMZM2G066650, GRMZM2G067298, GRMZM2G067299, GRMZM2G068471, GRMZM2G068952, GRMZM2G068973, GRMZM2G068989, GRMZM2G069008, GRMZM2G069215, GRMZM2G069865, GRMZM2G069976, GRMZM2G071645, GRMZM2G072048, GRMZM2G072315, GRMZM2G072669, GRMZM2G072973, GRMZM2G073026, GRMZM2G073150, GRMZM2G073495, GRMZM2G073982, GRMZM2G074805, GRMZM2G075039,
GRMZM2G075132, GRMZM2G075628, GRMZM2G077150, GRMZM2G077621, GRMZM2G077769, GRMZM2G077828, GRMZM2G078412, GRMZM2G080898, GRMZM2G080917, GRMZM2G081888, GRMZM2G081912, GRMZM2G082097, GRMZM2G083309, GRMZM2G083850, GRMZM2G087628, GRMZM2G089343, GRMZM2G090719, GRMZM2G092743, GRMZM2G093217, GRMZM2G093372, GRMZM2G093643, GRMZM2G095397, GRMZM2G095695, GRMZM2G096211, GRMZM2G098674,
GRMZM2G099340, GRMZM2G099745, GRMZM2G100403, GRMZM2G100946, GRMZM2G101438, GRMZM2G101463, GRMZM2G103227, GRMZM2G104047, GRMZM2G104307, GRMZM2G105935, GRMZM2G105971, GRMZM2G106216, GRMZM2G106222, GRMZM2G106945, GRMZM2G107406, GRMZM2G108348, GRMZM2G109121, GRMZM2G110328, GRMZM2G111082, GRMZM2G111491, GRMZM2G111579, GRMZM2G112003, GRMZM2G112050, GRMZM2G112056, GRMZM2G113052,
GRMZM2G114098, GRMZM2G114380, GRMZM2G116292, GRMZM2G117060, GRMZM2G117250, GRMZM2G117346, GRMZM2G117441, GRMZM2G117564, GRMZM2G117786, GRMZM2G118062, GRMZM2G119864, GRMZM2G120575, GRMZM2G121143, GRMZM2G123063, GRMZM2G123519, GRMZM2G124143, GRMZM2G125271, GRMZM2G125345, GRMZM2G125635, GRMZM2G126196, GRMZM2G127780, GRMZM2G128358, GRMZM2G131080, GRMZM2G131618, GRMZM2G132101,
GRMZM2G132653, GRMZM2G133919, GRMZM2G133986, GRMZM2G134109, GRMZM2G134325, GRMZM2G134497, GRMZM2G134523, GRMZM2G135763, GRMZM2G135849, GRMZM2G136970, GRMZM2G137161, GRMZM2G137375, GRMZM2G137596, GRMZM2G137788, GRMZM2G138419, GRMZM2G138698, GRMZM2G138774, GRMZM2G139797, GRMZM2G140116, GRMZM2G140150, GRMZM2G140328, GRMZM2G140500, GRMZM2G140809, GRMZM2G140893, GRMZM2G141999,
GRMZM2G142640, GRMZM2G143025, GRMZM2G143210, GRMZM2G143450, GRMZM2G143878, GRMZM2G144476, GRMZM2G144671, GRMZM2G145935, GRMZM2G147596, GRMZM2G147623, GRMZM2G149609, GRMZM2G149649, GRMZM2G150521, GRMZM2G152815, GRMZM2G155626, GRMZM2G156145, GRMZM2G156206, GRMZM2G156490, GRMZM2G156692, GRMZM2G157018, GRMZM2G157621, GRMZM2G158204, GRMZM2G158237, GRMZM2G158359, GRMZM2G158647,
GRMZM2G158918, GRMZM2G159210, GRMZM2G159641, GRMZM2G160041, GRMZM2G160454, GRMZM2G160842, GRMZM2G162154, GRMZM2G162216, GRMZM2G162758, GRMZM2G163043, GRMZM2G163247, GRMZM2G163323, GRMZM2G163713, GRMZM2G163843, GRMZM2G164129, GRMZM2G164202, GRMZM2G164963, GRMZM2G165778, GRMZM2G167356, GRMZM2G168020, GRMZM2G168679, GRMZM2G168987, GRMZM2G169116, GRMZM2G169535, GRMZM2G169548,
GRMZM2G170397, GRMZM2G170420, GRMZM2G171484, GRMZM2G172523, GRMZM2G173358, GRMZM2G174716, GRMZM2G174741, GRMZM2G180011, GRMZM2G180435, GRMZM2G180879, GRMZM2G181194, GRMZM2G181277, GRMZM2G300945, GRMZM2G301172, GRMZM2G302323, GRMZM2G304818, GRMZM2G306105, GRMZM2G310368, GRMZM2G312026, GRMZM2G312602, GRMZM2G313104, GRMZM2G313536, GRMZM2G317382, GRMZM2G321747, GRMZM2G322986,
GRMZM2G325580, GRMZM2G327032, GRMZM2G327655, GRMZM2G328168, GRMZM2G328213, GRMZM2G330945, GRMZM2G340353, GRMZM2G340756, GRMZM2G343317, GRMZM2G343426, GRMZM2G344924, GRMZM2G347047, GRMZM2G347583, GRMZM2G348909, GRMZM2G350793, GRMZM2G351023, GRMZM2G354460, GRMZM2G354867, GRMZM2G355450, GRMZM2G356452, GRMZM2G358238, GRMZM2G358416, GRMZM2G358924, GRMZM2G359599, GRMZM2G360589,
GRMZM2G360907, GRMZM2G362631, GRMZM2G362857, GRMZM2G363038, GRMZM2G366802, GRMZM2G367001, GRMZM2G368486, GRMZM2G369394, GRMZM2G372200, GRMZM2G373447, GRMZM2G376668, GRMZM2G376957, GRMZM2G379913, GRMZM2G380518, GRMZM2G385182, GRMZM2G385605, GRMZM2G386088, GRMZM2G388778, GRMZM2G390773, GRMZM2G391746, GRMZM2G392125, GRMZM2G392932, GRMZM2G395728, GRMZM2G395950, GRMZM2G398736,
GRMZM2G399362, GRMZM2G399604, GRMZM2G400197, GRMZM2G401339, GRMZM2G402779, GRMZM2G403562, GRMZM2G405022, GRMZM2G406165, GRMZM2G406413, GRMZM2G408598, GRMZM2G410479, GRMZM2G412296, GRMZM2G414569, GRMZM2G415973, GRMZM2G417070, GRMZM2G417496, GRMZM2G420181, GRMZM2G423972, GRMZM2G424348, GRMZM2G425230, GRMZM2G427713, GRMZM2G431412, GRMZM2G433855, GRMZM2G436319, GRMZM2G436328,
GRMZM2G436986, GRMZM2G439198, GRMZM2G439203, GRMZM2G439668, GRMZM2G439814, GRMZM2G439884, GRMZM2G443776, GRMZM2G445491, GRMZM2G446052, GRMZM2G448458, GRMZM2G451464, GRMZM2G453494, GRMZM2G455664, GRMZM2G456452, GRMZM2G460860, GRMZM2G460864, GRMZM2G462140, GRMZM2G463525, GRMZM2G465165, GRMZM2G465333, GRMZM2G465444, GRMZM2G465953, GRMZM2G467348, GRMZM2G474783, GRMZM2G474973,
GRMZM2G475276, GRMZM2G475289, GRMZM2G475380, GRMZM2G477688, GRMZM2G480002, GRMZM2G481184, GRMZM2G503156, GRMZM2G522737, GRMZM2G540732, GRMZM2G542497, GRMZM2G544990, GRMZM2G552644, GRMZM2G700665, GRMZM2G700988, GRMZM2G700990, GRMZM2G701367, GRMZM2G701867, GRMZM2G703749, GRMZM2G704320, GRMZM2G704335, GRMZM5G802115, GRMZM5G803275, GRMZM5G805627, GRMZM5G806622, GRMZM5G808836,
GRMZM5G809156, GRMZM5G811912, GRMZM5G813474, GRMZM5G815154, GRMZM5G815358, GRMZM5G820996, GRMZM5G824405, GRMZM5G827485, GRMZM5G829738, GRMZM5G831993, GRMZM5G832672, GRMZM5G839757, GRMZM5G840852, GRMZM5G842058, GRMZM5G843474, GRMZM5G847387, GRMZM5G849499, GRMZM5G851655, GRMZM5G857090, GRMZM5G862017, GRMZM5G862663, GRMZM5G870753, GRMZM5G871861, GRMZM5G877500, GRMZM5G878365,
GRMZM5G884972, GRMZM5G892991, GRMZM5G896756, GRMZM5G897976, GRMZM5G899149, GRMZM6G772588, GRMZM6G829919, GRMZM6G870163, MIR156i, MIR156l, MIR319b

Targets with a motif in a conserved element (1218):
GRMZM5G829831, GRMZM2G089854, GRMZM2G095657, GRMZM2G025939, GRMZM2G027107, GRMZM2G100288, GRMZM5G830596, GRMZM2G083356, GRMZM2G329532, GRMZM2G172158, GRMZM2G009703, GRMZM2G403763, GRMZM2G397754, GRMZM2G444817, GRMZM2G179976, GRMZM2G027070, GRMZM2G148022, GRMZM2G076778, GRMZM2G083374, GRMZM2G406315, GRMZM2G102000, GRMZM2G374065, GRMZM2G061602, GRMZM2G370741, GRMZM2G136465,
GRMZM2G319062, GRMZM2G080871, GRMZM2G417008, GRMZM2G030594, GRMZM2G401561, GRMZM2G034833, GRMZM2G578314, GRMZM2G087233, GRMZM2G108686, GRMZM2G066469, GRMZM2G166713, GRMZM2G103070, GRMZM5G841900, GRMZM2G135940, GRMZM2G162441, GRMZM2G162727, GRMZM2G109731, GRMZM2G392224, GRMZM2G007922, GRMZM2G558078, GRMZM2G031043, GRMZM2G145504, GRMZM2G048557, GRMZM2G312609, AC233952.1_FG006,
GRMZM2G159475, GRMZM2G353957, GRMZM2G113790, GRMZM2G471805, GRMZM2G089553, GRMZM2G477415, GRMZM2G378665, GRMZM2G351047, GRMZM2G156174, GRMZM2G137923, GRMZM2G377797, GRMZM2G107076, GRMZM5G882446, GRMZM2G304700, GRMZM2G027392, GRMZM2G174263, GRMZM2G453438, GRMZM2G147791, GRMZM2G423538, GRMZM2G037150, GRMZM2G048494, GRMZM2G085467, GRMZM2G024354, GRMZM2G021846, AC234157.1_FG002,
GRMZM2G419782, GRMZM2G313833, GRMZM5G837145, GRMZM2G080176, GRMZM2G114748, GRMZM2G179662, GRMZM2G306935, GRMZM6G073656, AC197118.3_FG005, GRMZM2G074540, GRMZM2G019325, GRMZM2G438963, AC190507.1_FG007, GRMZM2G143767, GRMZM2G126913, AC200099.4_FG003, GRMZM2G058511, GRMZM2G310321, AC203944.4_FG002, GRMZM2G443340, GRMZM2G109561, GRMZM2G134982, GRMZM2G080281, GRMZM2G177198, GRMZM2G044591,
AC209810.3_FG002, GRMZM2G156713, GRMZM2G011893, GRMZM2G104516, GRMZM2G073054, GRMZM2G058481, GRMZM2G180558, GRMZM2G365374, GRMZM2G031724, GRMZM2G027794, GRMZM2G093632, GRMZM5G865325, GRMZM2G112284, GRMZM2G353301, GRMZM2G092627, GRMZM2G504293, GRMZM2G320827, GRMZM2G130085, GRMZM2G000737, GRMZM2G363583, GRMZM2G169200, GRMZM2G001297, AC231745.1_FG003, GRMZM2G133121, GRMZM2G017868,
GRMZM5G860214, AC194298.3_FG005, GRMZM2G356260, AC205425.3_FG006, GRMZM2G069254, GRMZM2G422499, GRMZM5G808350, GRMZM2G077420, GRMZM2G149683, GRMZM2G481888, GRMZM2G000280, GRMZM2G013519, GRMZM2G015648, GRMZM2G376829, GRMZM2G120432, AC203865.3_FG001, GRMZM2G152436, GRMZM5G881649, GRMZM2G027166, GRMZM2G312165, GRMZM5G840435, GRMZM2G089673, GRMZM2G106513, GRMZM2G429128, GRMZM2G090910,
GRMZM2G044337, GRMZM5G892361, GRMZM2G420786, GRMZM2G116133, GRMZM2G159950, GRMZM2G409589, GRMZM2G093291, GRMZM2G009442, GRMZM2G051890, GRMZM2G453078, GRMZM2G155177, GRMZM2G325208, GRMZM2G008369, AC186592.3_FG002, GRMZM2G082586, GRMZM2G039945, AC219020.4_FG002, GRMZM2G034383, GRMZM2G416935, GRMZM2G076950, GRMZM2G059689, GRMZM2G048819, GRMZM5G811567, GRMZM2G450125, GRMZM2G128121,
GRMZM2G110952, GRMZM2G457909, GRMZM5G860137, GRMZM2G148586, GRMZM2G318652, GRMZM2G111962, GRMZM2G470438, GRMZM2G362306, GRMZM2G070515, GRMZM2G168762, AC196259.2_FG010, GRMZM2G131351, GRMZM5G804773, GRMZM2G147809, GRMZM2G063355, AC177899.2_FG009, GRMZM2G046609, GRMZM5G804783, GRMZM2G050765, GRMZM2G144011, GRMZM2G067462, AC207024.3_FG002, GRMZM2G000039, GRMZM2G063024, GRMZM2G111324,
GRMZM2G338205, GRMZM2G178546, GRMZM2G059252, GRMZM2G476822, GRMZM2G418432, GRMZM2G100497, GRMZM2G152111, GRMZM2G356204, AC194112.3_FG001, GRMZM2G433624, GRMZM2G050501, GRMZM2G565140, GRMZM2G300786, AC226221.2_FG011, GRMZM2G049762, GRMZM2G137120, GRMZM5G833124, GRMZM2G556667, GRMZM2G095631, AC234203.1_FG010, GRMZM2G310175, GRMZM2G031893, GRMZM2G076049, GRMZM2G041407, GRMZM2G425683,
AC197355.3_FG001, GRMZM2G106653, GRMZM2G167766, AC218988.3_FG003, GRMZM2G334514, AC177946.2_FG004, GRMZM2G122848, GRMZM2G007530, IDP755, GRMZM2G060106, GRMZM5G863784, GRMZM5G857724, GRMZM2G428933, GRMZM2G334338, GRMZM2G372632, GRMZM5G866336, GRMZM2G011800, GRMZM2G156848, GRMZM2G074987, AC234520.1_FG003, AC234522.1_FG005, GRMZM2G085604, GRMZM2G181507, GRMZM2G459104, GRMZM2G702059,
GRMZM2G337616, GRMZM5G865811, GRMZM2G531052, GRMZM2G426847, GRMZM2G129843, AC209705.3_FG004, GRMZM2G532387, GRMZM2G059039, GRMZM2G410443, AC220927.3_FG001, GRMZM5G827266, GRMZM5G858249, GRMZM2G089136, AC217887.3_FG004, GRMZM2G057413, GRMZM2G053434, GRMZM2G134162, GRMZM2G043453, GRMZM2G331723, GRMZM2G094077, GRMZM2G347766, GRMZM2G121208, GRMZM2G097050, AC203777.3_FG001, GRMZM6G441248,
GRMZM2G424181, GRMZM2G058948, GRMZM2G410951, GRMZM2G422190, AC195235.3_FG003, GRMZM5G820122, GRMZM2G029258, GRMZM5G886177, GRMZM6G381253, AC208341.4_FG008, GRMZM2G540538, GRMZM2G543920, GRMZM2G055917, GRMZM2G312693, GRMZM2G146486, GRMZM2G060541, GRMZM2G049730, GRMZM2G173649, GRMZM2G140726, GRMZM2G357656, GRMZM2G009598, GRMZM2G000431, GRMZM2G042867, GRMZM2G384338, GRMZM2G362398,
GRMZM2G017761, GRMZM2G040039, GRMZM2G044557, GRMZM5G815894, GRMZM5G849149, AC186684.4_FG001, GRMZM5G867518, GRMZM2G114893, GRMZM2G013563, GRMZM2G128092, GRMZM2G010333, AC198179.4_FG001, GRMZM2G028501, GRMZM2G073433, GRMZM2G410293, GRMZM2G118362, GRMZM2G423472, GRMZM5G820617, GRMZM2G443345, GRMZM2G458776, GRMZM2G461269, GRMZM2G048843, GRMZM5G829304, GRMZM5G867831, GRMZM2G180234,
GRMZM2G108871, GRMZM2G095798, GRMZM2G034929, GRMZM2G154165, GRMZM2G100467, GRMZM5G884600, GRMZM2G005304, GRMZM2G097593, GRMZM2G162274, GRMZM2G381283, GRMZM2G438301, GRMZM2G402319, GRMZM2G088736, GRMZM2G160417, GRMZM2G149254, GRMZM2G017223, GRMZM2G132936, GRMZM2G159849, GRMZM2G065030, AC213654.3_FG003, GRMZM2G117680, GRMZM2G132218, GRMZM2G304638, GRMZM2G474798, GRMZM2G005998,
GRMZM5G885644, GRMZM2G004087, GRMZM2G081160, GRMZM2G114008, GRMZM2G095078, GRMZM2G004422, GRMZM2G059445, GRMZM2G128189, AC197140.2_FG001, GRMZM5G815165, GRMZM2G470556, GRMZM5G836729, GRMZM2G098712, GRMZM2G533389, GRMZM2G072671, GRMZM2G304657, GRMZM2G037500, GRMZM5G882351, GRMZM2G121460, GRMZM5G868471, GRMZM2G157210, GRMZM5G821252, GRMZM2G112285, GRMZM2G050939, GRMZM2G102189,
GRMZM2G379002, GRMZM2G463871, GRMZM2G446872, GRMZM2G163297, GRMZM2G132121, GRMZM2G044495, GRMZM2G044044, GRMZM2G127154, GRMZM2G399112, AC214350.3_FG007, GRMZM2G146209, GRMZM5G820287, AC213463.3_FG009, GRMZM2G012284, GRMZM2G083572, GRMZM2G122116, GRMZM2G441932, GRMZM2G375947, GRMZM2G012601, GRMZM2G160994, GRMZM2G105844, GRMZM2G168953, GRMZM2G156459, GRMZM5G894568, GRMZM2G034096,
AC234575.1_FG003, GRMZM5G876973, GRMZM5G805526, GRMZM2G439908, GRMZM2G350165, GRMZM2G000610, AC149475.2_FG007, GRMZM2G004949, GRMZM2G143480, AC177850.2_FG005, AC197705.4_FG003, sbp18, GRMZM2G099461, GRMZM2G019586, GRMZM2G087724, GRMZM2G136081, AC208346.3_FG004, GRMZM5G852185, GRMZM2G407605, GRMZM2G171349, GRMZM2G324090, GRMZM2G065538, AC217910.3_FG006, GRMZM2G077789, GRMZM2G108267,
GRMZM2G388823, GRMZM2G024838, GRMZM2G135430, AC208217.3_FG001, GRMZM2G059021, GRMZM2G131793, GRMZM2G014560, GRMZM2G468682, GRMZM2G092001, GRMZM2G505380, GRMZM2G150478, GRMZM2G082214, GRMZM2G102200, GRMZM2G065971, GRMZM2G542272, GRMZM2G436001, GRMZM2G000614, GRMZM2G091362, GRMZM2G356439, GRMZM2G001415, GRMZM2G089361, AC194970.5_FG002, GRMZM2G044023, GRMZM2G081037, GRMZM2G071157,
GRMZM5G842484, GRMZM2G390041, AC149818.2_FG008, GRMZM2G094490, AC209858.4_FG004, GRMZM5G856966, GRMZM2G157605, GRMZM2G074423, GRMZM2G163888, AC187551.3_FG002, AC186166.3_FG008, GRMZM2G123644, AC206768.3_FG005, GRMZM2G155332, GRMZM5G824439, GRMZM2G029194, GRMZM2G329867, AC203761.3_FG002, GRMZM2G455587, GRMZM2G039934, GRMZM2G377487, GRMZM2G158304, GRMZM2G174757, GRMZM2G156765, GRMZM2G418263,
GRMZM5G810756, GRMZM2G101613, GRMZM2G171702, GRMZM2G171912, GRMZM5G803490, GRMZM2G376282, GRMZM2G463445, GRMZM2G478929, AC190560.2_FG002, GRMZM2G121516, GRMZM2G063309, GRMZM2G413482, GRMZM2G040720, GRMZM2G035202, GRMZM2G004523, GRMZM2G459861, GRMZM2G404762, GRMZM2G027495, GRMZM5G899386, GRMZM2G038669, GRMZM2G336962, GRMZM2G404443, GRMZM2G097103, AC232393.1_FG009, GRMZM2G021483,
MIR156k, GRMZM2G168849, GRMZM2G448332, GRMZM2G027451, GRMZM2G129806, GRMZM2G159559, GRMZM2G050867, GRMZM2G370863, GRMZM2G047791, GRMZM2G020775, GRMZM2G022797, GRMZM2G070562, GRMZM2G372398, GRMZM2G305757, MIR397a, GRMZM2G049954, GRMZM2G077546, AC210816.3_FG006, GRMZM2G076399, AC207755.3_FG005, GRMZM2G167718, GRMZM2G411288, GRMZM2G352431, GRMZM5G856297, GRMZM2G003028,
GRMZM2G443715, GRMZM2G077114, mbd117, AC194734.3_FG004, GRMZM2G002978, AC194914.3_FG002, GRMZM2G066716, GRMZM5G849919, GRMZM2G331652, GRMZM2G112198, GRMZM2G091258, GRMZM2G110140, GRMZM2G359105, GRMZM2G458052, GRMZM2G015441, GRMZM2G152552, GRMZM2G391684, GRMZM2G402307, GRMZM2G174860, GRMZM2G020574, GRMZM2G096690, GRMZM2G017409, GRMZM2G480687, GRMZM2G456123, GRMZM2G378490,
GRMZM2G451792, GRMZM2G428096, GRMZM2G101413, GRMZM2G054224, GRMZM5G897546, GRMZM2G026746, GRMZM2G013688, GRMZM2G013695, GRMZM2G481604, AC212219.3_FG005, GRMZM2G099891, GRMZM2G380377, GRMZM2G064804, GRMZM2G329146, GRMZM2G055217, AC182615.4_FG001, GRMZM2G163129, GRMZM5G893649, GRMZM2G430362, GRMZM2G467086, GRMZM2G149576, GRMZM2G318942, AC200753.3_FG003, AC235544.1_FG006, GRMZM2G104237,
AC190570.3_FG003, GRMZM2G181269, GRMZM2G168809, GRMZM2G031609, GRMZM2G155733, GRMZM2G177220, AC207205.3_FG004, GRMZM2G011355, GRMZM2G337815, GRMZM2G045970, GRMZM2G174797, GRMZM2G518751, GRMZM2G031107, GRMZM5G840487, GRMZM2G487359, GRMZM2G124495, AC190609.3_FG003, GRMZM2G053500, GRMZM2G324285, GRMZM2G165355, GRMZM2G180319, GRMZM2G057026, GRMZM2G431156, GRMZM2G117836, GRMZM2G357399,
GRMZM2G093408, GRMZM2G094074, GRMZM2G323309, GRMZM2G058754, GRMZM5G825524, GRMZM2G020231, GRMZM2G019879, GRMZM2G150915, GRMZM2G380777, GRMZM2G143238, GRMZM2G112617, GRMZM2G140107, GRMZM2G456132, GRMZM2G047316, GRMZM2G123909, GRMZM5G890561, GRMZM2G117022, GRMZM2G472690, GRMZM2G010754, GRMZM2G104147, GRMZM2G399877, GRMZM2G163769, GRMZM2G081614, GRMZM2G021319, GRMZM2G118503,
GRMZM2G151983, GRMZM2G172011, GRMZM2G045610, AC208418.3_FG009, GRMZM5G878070, GRMZM2G013318, GRMZM2G169998, GRMZM2G335052, GRMZM2G167941, GRMZM2G463904, GRMZM2G172342, GRMZM2G040161, GRMZM2G064139, GRMZM2G142927, GRMZM2G359397, GRMZM2G156033, GRMZM2G056403, GRMZM2G066784, GRMZM2G342424, GRMZM5G850966, GRMZM2G089406, AC196502.3_FG003, GRMZM2G085199, GRMZM2G010306, GRMZM2G122223,
GRMZM5G890843, GRMZM2G085718, GRMZM2G032958, GRMZM2G144739, GRMZM5G818186, GRMZM2G125544, GRMZM2G002276, GRMZM5G846719, AC199315.4_FG002, GRMZM2G563732, AC225193.3_FG003, GRMZM2G179411, GRMZM2G165208, GRMZM2G087462, GRMZM5G805493, GRMZM2G020291, GRMZM2G091558, GRMZM2G128485, GRMZM2G052067, GRMZM5G898597, GRMZM2G175419, GRMZM5G892645, GRMZM2G135477, GRMZM2G144059, GRMZM2G015568,
GRMZM2G319435, GRMZM2G556600, AC233871.1_FG008, AC211737.3_FG012, GRMZM2G019567, GRMZM2G077054, GRMZM2G012405, AC233865.1_FG001, GRMZM2G702825, GRMZM2G168170, GRMZM2G091595, AC233851.1_FG014, GRMZM5G838496, GRMZM2G068179, GRMZM2G078569, GRMZM2G095094, GRMZM2G139031, GRMZM2G118636, GRMZM2G323828, GRMZM2G300709, GRMZM2G120563, GRMZM2G003835, GRMZM5G831519, GRMZM2G154059, AC206223.3_FG006,
GRMZM2G041797, AC183514.3_FG006, GRMZM2G161530, GRMZM5G852396, GRMZM2G335948, GRMZM2G072156, GRMZM2G174807, GRMZM2G306412, GRMZM5G833660, GRMZM2G171452, GRMZM2G029552, GRMZM2G151195, GRMZM2G045239, GRMZM5G812774, GRMZM2G067456, GRMZM5G808811, GRMZM2G321404, GRMZM2G023992, GRMZM2G335604, GRMZM2G150058, AC231747.1_FG001, GRMZM2G700146, GRMZM2G433801, GRMZM5G862643, GRMZM2G313678,
GRMZM2G150834, GRMZM2G049487, GRMZM2G704352, GRMZM2G386415, GRMZM2G000339, GRMZM2G312081, GRMZM2G123977, GRMZM2G414315, GRMZM2G090865, GRMZM2G383854, AC199526.5_FG003, GRMZM2G146034, GRMZM2G114184, AC217376.3_FG001, GRMZM2G178958, GRMZM2G488458, GRMZM2G070633, GRMZM5G816228, GRMZM2G127844, GRMZM2G056608, GRMZM2G151738, GRMZM2G113453, GRMZM2G075610, GRMZM2G003488, GRMZM5G870629,
GRMZM2G455749, GRMZM2G438938, GRMZM5G880508, GRMZM5G810061, AC234161.1_FG010, GRMZM2G169000, GRMZM2G137236, GRMZM2G165828, GRMZM2G071405, AC209257.4_FG008, GRMZM2G083156, GRMZM2G158721, GRMZM2G112954, GRMZM2G017113, GRMZM2G096252, GRMZM2G074792, GRMZM2G146589, GRMZM2G700595, GRMZM2G466265, AC207619.3_FG001, GRMZM2G103152, GRMZM2G157824, GRMZM2G376595, AC217050.4_FG004, GRMZM2G457381,
GRMZM2G314412, GRMZM2G462433, GRMZM2G131733, AC217370.3_FG003, GRMZM2G135568, GRMZM2G024440, GRMZM2G399641, AC155610.2_FG009, GRMZM2G021470, GRMZM2G144483, GRMZM2G139583, GRMZM2G465689, GRMZM2G049839, GRMZM5G891295, AC217286.3_FG004, GRMZM2G009808, AC212394.4_FG006, GRMZM2G348992, GRMZM2G359304, GRMZM2G130605, GRMZM5G853066, GRMZM2G471594, GRMZM2G161506, GRMZM2G066615, AC210598.3_FG003,
GRMZM2G122810, GRMZM2G000764, GRMZM2G353343, GRMZM2G124972, GRMZM5G822426, GRMZM5G803952, GRMZM2G099542, GRMZM5G801031, AC215201.3_FG003, GRMZM2G080295, GRMZM2G082613, AC195331.3_FG008, GRMZM2G133652, GRMZM2G052328, GRMZM2G043948, GRMZM2G319281, GRMZM2G013607, GRMZM2G123459, GRMZM2G589696, GRMZM2G107984, GRMZM2G336888, GRMZM2G055155, GRMZM5G811428, GRMZM2G073928, GRMZM5G802232,
GRMZM2G175000, GRMZM2G118462, GRMZM2G354295, GRMZM2G340527, GRMZM2G395771, GRMZM2G100318, GRMZM2G153212, GRMZM2G386824, GRMZM2G042195, GRMZM2G087040, GRMZM2G178227, AC213050.3_FG002, GRMZM2G034877, GRMZM2G116831, GRMZM2G062635, GRMZM2G158261, GRMZM2G402002, GRMZM5G850904, GRMZM2G013981, AC204387.3_FG002, GRMZM5G878603, GRMZM2G373341, GRMZM2G150169, GRMZM5G871592, GRMZM2G018148,
GRMZM2G429139, GRMZM2G123212, GRMZM2G132301, GRMZM2G163195, GRMZM2G074208, GRMZM2G083643, GRMZM2G371721, GRMZM2G086876, GRMZM2G066222, GRMZM2G060109, GRMZM2G035017, GRMZM2G026174, GRMZM2G435497, GRMZM2G421513, GRMZM2G134393, GRMZM5G813651, GRMZM2G065176, AC193786.3_FG005, GRMZM2G407626, AC194341.4_FG003, GRMZM5G891944, GRMZM2G481210, GRMZM5G821027, GRMZM2G071484, GRMZM2G335359,
GRMZM2G048392, GRMZM2G040207, GRMZM2G410150, GRMZM2G470365, GRMZM2G037768, GRMZM2G100452, GRMZM5G860152, GRMZM2G022283, GRMZM2G064962, GRMZM5G824920, GRMZM2G053711, GRMZM2G064518, GRMZM2G030717, MIR164g, GRMZM2G041930, AC216067.3_FG002, GRMZM2G064630, GRMZM2G041765, GRMZM2G003157, GRMZM2G083437, GRMZM2G154267, AC215201.3_FG005, GRMZM2G392710, GRMZM2G044137, GRMZM2G034794,
GRMZM2G404377, GRMZM2G099160, GRMZM2G324083, GRMZM2G107688, AC208436.3_FG007, AC195340.3_FG004, AC202855.3_FG004, GRMZM2G123495, GRMZM2G160211, GRMZM2G016655, GRMZM2G050218, GRMZM2G000818, GRMZM2G029859, GRMZM2G438967, GRMZM2G158252, GRMZM2G458035, GRMZM2G127299, MIR166a, GRMZM2G465310, GRMZM2G325804, GRMZM2G335146, GRMZM2G426922, GRMZM2G088231, GRMZM2G123796, GRMZM2G032384,
AC149475.2_FG002, GRMZM5G800380, AC202107.3_FG001, GRMZM2G468585, GRMZM2G475867, GRMZM2G322634, GRMZM2G123305, GRMZM2G066101, GRMZM5G872217, AC191147.3_FG002, GRMZM2G163141, AC234190.1_FG002, GRMZM2G467497, GRMZM2G124436, GRMZM2G079658, GRMZM2G054250, GRMZM5G803992, GRMZM2G061465, GRMZM2G353990, GRMZM2G471670, GRMZM2G478892, GRMZM2G335046, GRMZM2G118019, GRMZM2G420713, GRMZM2G470671,
GRMZM5G821551, GRMZM2G473697, GRMZM2G154574, GRMZM2G411764, GRMZM2G143008, GRMZM2G087570, GRMZM2G005016, GRMZM2G130260, GRMZM2G083350, GRMZM2G030712, GRMZM2G027991, GRMZM2G040182, GRMZM2G153152, AC218973.3_FG003, GRMZM2G104400, GRMZM2G116279, GRMZM2G169293, AC203535.4_FG007, AC190851.3_FG003, GRMZM2G162200, GRMZM2G115047, GRMZM2G107498, GRMZM2G088653, GRMZM5G873586, AC203227.3_FG001,
GRMZM2G094602, GRMZM2G066460, GRMZM2G005818, GRMZM2G390374, AC194341.4_FG002, GRMZM2G170798, GRMZM2G078090, GRMZM2G148896, AC203862.4_FG002, GRMZM2G068091, GRMZM2G168163, GRMZM2G110185, GRMZM2G049681, GRMZM5G837018, AC206634.3_FG004, AC148152.3_FG008, GRMZM2G047018, GRMZM2G393146, GRMZM2G085747, GRMZM2G158009, AC203535.4_FG006, GRMZM2G174347, GRMZM5G890665, GRMZM2G166537, GRMZM2G383817,
GRMZM2G700839, GRMZM2G017254, GRMZM2G119287, GRMZM2G457699, GRMZM2G075101, GRMZM2G417750, GRMZM2G041231, AC187157.4_FG002, GRMZM5G843213, GRMZM5G842508, GRMZM2G537291, GRMZM2G414215, GRMZM2G173641, GRMZM2G052619, GRMZM2G395844, GRMZM5G839416, GRMZM2G391833, GRMZM2G061681, GRMZM2G079954, GRMZM2G179274, GRMZM5G820650, GRMZM2G013915, GRMZM2G368238, GRMZM2G146163, GRMZM2G448213,
AC213670.4_FG004, GRMZM2G013970, GRMZM2G342375, GRMZM2G118534, GRMZM2G156986, GRMZM2G017416, GRMZM2G025126, GRMZM2G153523, AC210013.4_FG019, GRMZM2G083580, GRMZM2G147288, AC149828.2_FG002, GRMZM2G311883, GRMZM2G466560, GRMZM2G032024, GRMZM2G301546, GRMZM2G179885, GRMZM2G104025, GRMZM2G037624, AC186663.3_FG006, GRMZM2G009795, GRMZM2G044744, GRMZM2G446050, GRMZM2G013191, AC207342.3_FG007,
GRMZM2G097775, GRMZM2G035839, GRMZM2G350410, GRMZM2G035542, GRMZM2G134214, GRMZM2G094081, GRMZM2G085675, GRMZM5G850786, AC209784.3_FG011, GRMZM2G108032, AC211494.4_FG003, GRMZM2G162527, AC193630.3_FG004, GRMZM2G035063, GRMZM2G412848, GRMZM2G469162, GRMZM6G787651, GRMZM2G348890, GRMZM2G122897, GRMZM5G892094, AC193479.2_FG002, GRMZM2G011015, GRMZM2G168791, GRMZM2G470608, GRMZM2G114930,
GRMZM2G168002, GRMZM2G140822, GRMZM2G445791, GRMZM2G331474, GRMZM2G394827, GRMZM2G158645, GRMZM2G071042, GRMZM2G043331, GRMZM2G045401, GRMZM2G390998, GRMZM2G029382, GRMZM2G096107, GRMZM2G081826, GRMZM2G474658, GRMZM5G883601, GRMZM2G103055, GRMZM2G107479, GRMZM2G011136, AC185475.3_FG001, GRMZM2G475504, GRMZM2G112836, GRMZM2G468367, AC209208.3_FG002, AC208341.4_FG005, GRMZM2G119133,
GRMZM2G077125, GRMZM6G317966, GRMZM2G090122, GRMZM2G039477, GRMZM2G111637, GRMZM2G028432, GRMZM2G043602, GRMZM2G372928, GRMZM2G138686, GRMZM2G445059, AC210961.3_FG002, GRMZM2G342197, AC214448.3_FG007, GRMZM2G116526, GRMZM2G128688, GRMZM2G321767, GRMZM2G175525, GRMZM2G323108, GRMZM2G098237, GRMZM2G181030, GRMZM2G351423, GRMZM2G169966, AC233960.1_FG003, GRMZM2G024348, GRMZM2G134424,
GRMZM2G058870, GRMZM2G117608, GRMZM2G337387, GRMZM2G167174, GRMZM2G018855, GRMZM2G169562, GRMZM2G045971, GRMZM2G380665, GRMZM2G050305, GRMZM2G180863, AC194970.5_FG004, GRMZM2G169951, GRMZM2G000640, GRMZM2G076423, GRMZM2G038075, GRMZM2G069195, GRMZM5G836182, GRMZM2G475305, GRMZM2G421791, GRMZM2G156581, GRMZM2G472023, GRMZM2G430680, GRMZM5G892787, AC194203.3_FG003, GRMZM2G102815,
GRMZM2G303465, GRMZM2G022907, GRMZM2G368902, GRMZM2G011947, GRMZM2G357804, GRMZM5G883686, GRMZM2G083262, GRMZM2G077279, GRMZM2G307892, GRMZM2G426213, GRMZM2G105498, GRMZM2G050003, GRMZM2G109201, GRMZM2G049687, GRMZM2G086258, GRMZM2G148453, GRMZM2G175779, GRMZM2G047705, GRMZM2G177781, GRMZM2G077437, GRMZM2G589470, MIR396c, GRMZM2G469828, GRMZM2G042074, GRMZM2G133749,
AC205471.4_FG003, AC199439.4_FG005, GRMZM2G115198, GRMZM2G701669, GRMZM2G010349, GRMZM2G113364, GRMZM2G078382, GRMZM2G092284, GRMZM2G396350, GRMZM2G126010, GRMZM2G155561, GRMZM2G177072, GRMZM2G390432, GRMZM5G883969, GRMZM2G011169, GRMZM2G149865, AC213398.3_FG007, GRMZM2G090693, GRMZM2G452695, GRMZM2G110289, GRMZM2G133566, GRMZM2G349376, GRMZM2G128176, GRMZM2G123527, GRMZM2G027001,
AC187157.4_FG005, GRMZM2G473792, GRMZM2G135085, GRMZM2G083886, GRMZM2G102829, GRMZM2G346513, GRMZM2G702909, GRMZM5G841360, GRMZM2G098088, GRMZM2G394261, GRMZM2G076345, GRMZM2G156983, GRMZM2G092759, GRMZM2G064603, GRMZM2G130790, GRMZM2G069099, GRMZM2G155746, GRMZM2G120740
